Reactions with no subsystem in Pseudomonas knackmussii B13 (part 2 of 2)
Subsystem of KBase model GCF_000689415.1, a genome-scale metabolic model of Pseudomonas knackmussii B13. It holds 221 reactions and 248 genes.

- 6-methyl-3-hydroxy-octanoyl-ACP -> H2O + 6-methyl-trans-oct-2-enoyl-ACP in the cytosol. 6-methyl-3-hydroxy-octanoyl-ACP hydro-lyase (EC 4.2.1.0), no gene assigned.
- NADH + H+ + 6-methyl-trans-oct-2-enoyl-ACP -> NAD + 6-methyl-octanoyl-ACP in the cytosol. 6-methyl-trans-oct-2-enoyl-ACP:NAD+ oxidoreductase (A-specific) (EC 1.3.1.0), encoded by PKB_RS09805.
- Malonyl-acyl-carrierprotein- + 6-methyl-octanoyl-ACP -> CO2 + ACP + 8-methyl-3-oxo-decanoyl-ACP in the cytosol. 6-methyl-octanoyl-ACP:malonyl-[acyl-carrier-protein] C-acyltransferase (decarboxylating) (EC 2.3.1.0), encoded by PKB_RS19750 and PKB_RS27130 and PKB_RS07560 and PKB_RS18420.
- NADPH + H+ + 8-methyl-3-oxo-decanoyl-ACP <-> NADP + 8-methyl-3-hydroxy-decanoyl-ACP in the cytosol. 8-methyl-3-oxo-decanoyl-ACP:NADP+ oxidoreductase (EC 1.1.1.0), encoded by PKB_RS21640 and PKB_RS12040 and PKB_RS22125 and PKB_RS13960 and PKB_RS21540 and PKB_RS11730 and PKB_RS06445 and PKB_RS13020 and PKB_RS21240 and PKB_RS13130 and PKB_RS18430 and PKB_RS10700 and PKB_RS20925 and PKB_RS21885 and PKB_RS11940 and PKB_RS14750 and PKB_RS13915 and PKB_RS25175 and PKB_RS21265 and PKB_RS21330 and PKB_RS14580 and PKB_RS13815 and PKB_RS20895.
- 8-methyl-3-hydroxy-decanoyl-ACP -> H2O + 8-methyl-trans-dec-2-enoyl-ACP in the cytosol. 8-methyl-3-hydroxy-decanoyl-ACP hydro-lyase (EC 4.2.1.0), no gene assigned.
- NADH + H+ + 8-methyl-trans-dec-2-enoyl-ACP -> NAD + 8-methyl-decanoyl-ACP in the cytosol. 8-methyl-trans-dec-2-enoyl-ACP:NAD+ oxidoreductase (A-specific) (EC 1.3.1.0), encoded by PKB_RS09805.
- Malonyl-acyl-carrierprotein- + 8-methyl-decanoyl-ACP -> CO2 + ACP + 10-methyl-3-oxo-dodecanoyl-ACP in the cytosol. 8-methyl-decanoyl-ACP:malonyl-[acyl-carrier-protein] C-acyltransferase (decarboxylating) (EC 2.3.1.0), encoded by PKB_RS19750 and PKB_RS27130 and PKB_RS07560 and PKB_RS18420.
- NADPH + H+ + 10-methyl-3-oxo-dodecanoyl-ACP <-> NADP + 10-methyl-3-hydroxy-dodecanoyl-ACP in the cytosol. 10-methyl-3-oxo-dodecanoyl-ACP:NADP+ oxidoreductase (EC 1.1.1.0), encoded by PKB_RS21640 and PKB_RS12040 and PKB_RS22125 and PKB_RS13960 and PKB_RS21540 and PKB_RS11730 and PKB_RS06445 and PKB_RS13020 and PKB_RS21240 and PKB_RS13130 and PKB_RS18430 and PKB_RS10700 and PKB_RS20925 and PKB_RS21885 and PKB_RS11940 and PKB_RS13915 and PKB_RS14750 and PKB_RS25175 and PKB_RS21330 and PKB_RS21265 and PKB_RS14580 and PKB_RS13815 and PKB_RS20895.
- 10-methyl-3-hydroxy-dodecanoyl-ACP -> H2O + 10-methyl-trans-dodec-2-enoyl-ACP in the cytosol. 10-methyl-3-hydroxy-dodecanoyl-ACP hydro-lyase (EC 4.2.1.0), no gene assigned.
- NADH + H+ + 10-methyl-trans-dodec-2-enoyl-ACP -> NAD + 10-methyl-dodecanoyl-ACP in the cytosol. 10-methyl-trans-dodec-2-enoyl-ACP:NAD+ oxidoreductase (A-specific) (EC 1.3.1.0), encoded by PKB_RS09805.
- Malonyl-acyl-carrierprotein- + 10-methyl-dodecanoyl-ACP -> CO2 + ACP + 12-methyl-3-oxo-tetra-decanoyl-ACP in the cytosol. 10-methyl-dodecanoyl-ACP:malonyl-[acyl-carrier-protein] C-acyltransferase (decarboxylating) (EC 2.3.1.0), encoded by PKB_RS19750 and PKB_RS27130 and PKB_RS07560 and PKB_RS18420.
- NADPH + H+ + 12-methyl-3-oxo-tetra-decanoyl-ACP <-> NADP + 12-methyl-3-hydroxy-tetra-decanoyl-ACP in the cytosol. 12-methyl-3-oxo-tetra-decanoyl-ACP:NADP+ oxidoreductase (EC 1.1.1.0), encoded by PKB_RS21640 and PKB_RS12040 and PKB_RS22125 and PKB_RS13960 and PKB_RS21540 and PKB_RS11730 and PKB_RS06445 and PKB_RS13020 and PKB_RS21240 and PKB_RS13130 and PKB_RS18430 and PKB_RS10700 and PKB_RS20925 and PKB_RS21885 and PKB_RS11940 and PKB_RS13915 and PKB_RS14750 and PKB_RS25175 and PKB_RS21330 and PKB_RS21265 and PKB_RS14580 and PKB_RS13815 and PKB_RS20895.
- 12-methyl-3-hydroxy-tetra-decanoyl-ACP -> H2O + 12-methyl-trans-tetra-dec-2-enoyl-ACP in the cytosol. 12-methyl-3-hydroxy-tetra-decanoyl-ACP hydro-lyase (EC 4.2.1.0), no gene assigned.
- NADH + H+ + 12-methyl-trans-tetra-dec-2-enoyl-ACP -> NAD + 12-methyl-tetra-decanoyl-ACP in the cytosol. 12-methyl-trans-tetra-dec-2-enoyl-ACP:NAD+ oxidoreductase (A-specific) (EC 1.3.1.0), encoded by PKB_RS09805.
- Malonyl-acyl-carrierprotein- + 12-methyl-tetra-decanoyl-ACP -> CO2 + ACP + 14-methyl-3-oxo-hexa-decanoyl-ACP in the cytosol. 12-methyl-tetra-decanoyl-ACP:malonyl-[acyl-carrier-protein] C-acyltransferase (decarboxylating) (EC 2.3.1.0), encoded by PKB_RS19750 and PKB_RS27130 and PKB_RS07560 and PKB_RS18420.
- NADPH + H+ + 14-methyl-3-oxo-hexa-decanoyl-ACP <-> NADP + 14-methyl-3-hydroxy-hexa-decanoyl-ACP in the cytosol. 14-methyl-3-oxo-hexa-decanoyl-ACP:NADP+ oxidoreductase (EC 1.1.1.0), encoded by PKB_RS21640 and PKB_RS12040 and PKB_RS22125 and PKB_RS13960 and PKB_RS21540 and PKB_RS11730 and PKB_RS06445 and PKB_RS13020 and PKB_RS21240 and PKB_RS13130 and PKB_RS18430 and PKB_RS10700 and PKB_RS20925 and PKB_RS21885 and PKB_RS11940 and PKB_RS14750 and PKB_RS13915 and PKB_RS25175 and PKB_RS21265 and PKB_RS21330 and PKB_RS14580 and PKB_RS13815 and PKB_RS20895.
- 14-methyl-3-hydroxy-hexa-decanoyl-ACP -> H2O + 14-methyl-trans-hexa-dec-2-enoyl-ACP in the cytosol. 14-methyl-3-hydroxy-hexa-decanoyl-ACP hydro-lyase (EC 4.2.1.0), no gene assigned.
- NADH + H+ + 14-methyl-trans-hexa-dec-2-enoyl-ACP -> NAD + 14-methyl-hexa-decanoyl-ACP in the cytosol. 14-methyl-trans-hexa-dec-2-enoyl-ACP:NAD+ oxidoreductase (A-specific) (EC 1.3.1.0), encoded by PKB_RS09805.
- 24 UDP-N-acetylglucosamine + Anteisoheptadecanoyllipoteichoic acid (n=24), linked, unsubstituted <-> 24 UDP + Anteisoheptadecanoyllipoteichoic acid (n=24), linked, N-acetyl-D-glucosamine in the cytosol. anteisoheptadecanoyl-lipoteichoic acid synthesis (n=24), linked, N-acetylglucosamine substituted (EC 2.7.8.-), encoded by PKB_RS19220.
- Citrate <-> Isocitrate in the cytosol. citrate hydroxymutase (EC 4.2.1.3), encoded by PKB_RS10640 and PKB_RS09705.
- H2O + Cyanate -> Carbamate in the cytosol. carbamate hydro-lyase (EC 4.2.1.104), encoded by PKB_RS21115.
- -> DNA replication in the cytosol. DNA replication, encoded by PKB_RS09995 and PKB_RS02335 and PKB_RS26015 and PKB_RS18670 and PKB_RS19275 and PKB_RS06090 and PKB_RS03235 and PKB_RS00020 and PKB_RS08270 and PKB_RS26000 and PKB_RS08265 and PKB_RS10005 and PKB_RS00785 and PKB_RS03570 and PKB_RS02625 and PKB_RS00005 and PKB_RS10435 and PKB_RS18400 and PKB_RS00010.
- H2O + gly-asp-L <-> Glycine + L-Aspartate in the cytosol. aminopeptidase (EC 3.4.13.18), encoded by (PKB_RS06010 and PKB_RS20500) or PKB_RS05060 or PKB_RS18960.
- H2O + Gly-Phe <-> Glycine + L-Phenylalanine in the cytosol. Gly-Phe aminopeptidase (EC 3.4.11.2), encoded by (PKB_RS06010 and PKB_RS20500) or PKB_RS05060 or PKB_RS18960.
- H2O + L-alanylglycine <-> Glycine + L-Alanine in the cytosol. aminopeptidase (EC 3.4.13.18), encoded by (PKB_RS06010 and PKB_RS20500) or PKB_RS05060 or PKB_RS18960.
- H2O + Gly-Tyr <-> Glycine + L-Tyrosine in the cytosol. Gly-Try aminopeptidase (EC 3.4.11.2), encoded by (PKB_RS06010 and PKB_RS20500) or PKB_RS05060 or PKB_RS18960.
- H2O + Gly-Gln <-> Glycine + L-Glutamine in the cytosol. aminopeptidase (EC 3.4.13.18), encoded by (PKB_RS06010 and PKB_RS20500) or PKB_RS05060 or PKB_RS18960.
- H2O + Gly-Cys <-> Glycine + L-Cysteine in the cytosol. Gly-Cys aminopeptidase (EC 3.4.11.2), encoded by (PKB_RS06010 and PKB_RS20500) or PKB_RS05060 or PKB_RS18960.
- H2O + gly-glu-L <-> L-Glutamate + Glycine in the cytosol. methionyl aminopeptidase, encoded by (PKB_RS06010 and PKB_RS20500) or PKB_RS05060 or PKB_RS18960.
- ATP + L-Glutamate + 10-Formyltetrahydrofolate -> ADP + Phosphate + H+ + 10-Formyl-THF-L-glutamate in the cytosol. 10-Formyltetrahydrofolate:L-glutamate ligase (ADP-forming) (EC 6.3.2.12, 6.3.2.17), encoded by PKB_RS19060.
- H2O + ala-L-glu-L <-> L-Glutamate + L-Alanine in the cytosol. methionyl aminopeptidase, encoded by (PKB_RS06010 and PKB_RS20500) or PKB_RS05060 or PKB_RS18960.
- 2-Oxoglutarate + 4-Hydroxy-L-glutamate <-> L-Glutamate + 4-Hydroxy-2-oxoglutarate in the cytosol. 4-Hydroxy-L-glutamate:2-oxoglutarate aminotransferase (EC 2.6.1.23), encoded by PKB_RS09235 and PKB_RS28135 and PKB_RS11350 and PKB_RS19510.
- L-Glutamate + H+ + L-3-Cyanoalanine -> H2O + CO2 + gamma-Glutamyl-3-aminopropiononitrile in the cytosol. gamma-glutamyltranspeptidase family protein (EC 2.3.2.2), encoded by PKB_RS11165 and PKB_RS28335 and PKB_RS01875.
- H2O + ala-L-Thr-L <-> L-Alanine + L-Threonine in the cytosol. methionyl aminopeptidase, encoded by (PKB_RS06010 and PKB_RS20500) or PKB_RS05060 or PKB_RS18960.
- H2O + Ala-Gln <-> L-Alanine + L-Glutamine in the cytosol. aminopeptidase (EC 3.4.13.18), encoded by (PKB_RS06010 and PKB_RS20500) or PKB_RS05060 or PKB_RS18960.
- H2O + ala-L-asp-L <-> L-Alanine + L-Aspartate in the cytosol. aminopeptidase (EC 3.4.13.18), encoded by (PKB_RS06010 and PKB_RS20500) or PKB_RS05060 or PKB_RS18960.
- H2O + Ala-His <-> L-Alanine + L-Histidine in the cytosol. aminopeptidase (EC 3.4.13.18), encoded by (PKB_RS06010 and PKB_RS20500) or PKB_RS05060 or PKB_RS18960.
- H2O + H+ + met-L-ala-L <-> L-Alanine + L-Methionine in the cytosol. methionyl aminopeptidase, encoded by (PKB_RS06010 and PKB_RS20500) or PKB_RS05060 or PKB_RS18960.
- H2O + Gly-Met <-> Glycine + L-Methionine in the cytosol. aminopeptidase (EC 3.4.13.18), encoded by (PKB_RS06010 and PKB_RS20500) or PKB_RS05060 or PKB_RS18960.
- H2O + Gly-Leu <-> Glycine + L-Leucine in the cytosol. Gly-Leu aminopeptidase (EC 3.4.11.2), encoded by (PKB_RS06010 and PKB_RS20500) or PKB_RS05060 or PKB_RS18960.
- H2O + gly-asn-L <-> Glycine + L-Asparagine in the cytosol. methionyl aminopeptidase, encoded by (PKB_RS06010 and PKB_RS20500) or PKB_RS05060 or PKB_RS18960.
- O2 + L-Phenylalanine + Tetrahydrobiopterin -> L-Tyrosine + 4a-Hydroxytetrahydrobiopterin in the cytosol. L-phenylalanine,tetrahydrobiopterin:oxygen oxidoreductase(4-hydroxylating) (EC 1.14.16.1), encoded by PKB_RS19500.
- 4a-Hydroxytetrahydrobiopterin <-> H2O + Dihydrobiopterin in the cytosol. 4a-hydroxytetrahydrobiopterin hydro-lyase (EC 4.2.1.96), encoded by PKB_RS19505.
- S-Adenosyl-homocysteine + H+ + 5-Methyltetrahydropteroyltri-L-glutamate <-> S-Adenosyl-L-methionine + Tetrahydropteroyltri-L-glutamate in the cytosol. Methyltransferase (EC 2.1.1.-), encoded by PKB_RS17020.
- NAD + TTP <-> NADP + H+ + dTDP in the cytosol. NAD kinase (dTTP) (EC 2.7.1.23), encoded by PKB_RS18985.
- 24 UDP-N-acetylglucosamine + Palmitoyllipoteichoic acid (n=24), linked, unsubstituted <-> 24 UDP + Palmitoyllipoteichoic acid (n=24), linked, N-acetyl-D-glucosamine in the cytosol. palmitoyl-lipoteichoic acid synthesis (n=24), linked, N-acetylglucosamine substituted (EC 2.7.8.-), encoded by PKB_RS19220.
- H2O + gly-pro-L -> Glycine + L-Proline in the cytosol. methionyl aminopeptidase, encoded by (PKB_RS06010 and PKB_RS20500) or PKB_RS05060 or PKB_RS18960.
- O2 + 2 2-Methylbutyryl-CoA -> 2 H2O + 2 Tiglyl-CoA in the cytosol. (S)-2-methylbutanoyl-CoA:oxygen 2,3-oxidoreductase (EC 1.3.99.2), encoded by (PKB_RS10465 and PKB_RS26575 and PKB_RS20935) or (PKB_RS20990 and PKB_RS00595 and PKB_RS17360 and PKB_RS22350 and PKB_RS15395).
- ATP + CoA + fa4 -> PPi + AMP + fa4coa in the cytosol. FACOAL150(anteiso) (EC 6.2.1.3), encoded by PKB_RS21220 and PKB_RS17710 and PKB_RS07520 and PKB_RS18285 and PKB_RS09030 and PKB_RS15525 and PKB_RS15955 and PKB_RS04925 and PKB_RS21070 and PKB_RS11575 and PKB_RS16495 and PKB_RS07525 and PKB_RS01665 and PKB_RS21260 and PKB_RS00225.
- 24 UDP-N-acetylglucosamine + Anteisopentadecanoyllipoteichoic acid (n=24), linked, unsubstituted <-> 24 UDP + Anteisopentadecanoyllipoteichoic acid (n=24), linked, N-acetyl-D-glucosamine in the cytosol. anteisopentadecanoyl-lipoteichoic acid synthesis (n=24), linked, N-acetylglucosamine substituted (EC 2.7.8.-), encoded by PKB_RS19220.
- ATP + H2CO3 + AIR -> ADP + Phosphate + H+ + 5'-Phosphoribosyl-4-carboxy-5-aminoimidazole in the cytosol. NCAIR synthetase and NCAIR mutase, encoded by PKB_RS28165 and PKB_RS28170.
- O2 + FMNH2 + hexanesulfonate -> H2O + FMN + H+ + Sulfite + hexanal in the cytosol. FMN-dependent monooxygenase (hexanesulfonate), encoded by PKB_RS12240.
- NADH + H+ + 14-methyl-trans-pentadec-2-enoyl-ACP -> NAD + 14-methyl-pentadecanoyl-ACP in the cytosol. 14-methyl-trans-pentadec-2-enoyl-ACP:NAD+ oxidoreductase (A-specific) (EC 1.3.1.0), encoded by PKB_RS09805.
- H2O + AIR <-> 0.5 O2 + Phosphate + H+ + Glycolaldehyde + Toxopyrimidine in the cytosol. 4-amino-5-hydroxymethyl-2-methylpyrimidine synthetase, encoded by PKB_RS26050.
- Acetyl-CoA + Carboxybiotin-carboxyl-carrier protein -> Malonyl-CoA + Holo-[carboxylase] in the cytosol. Acetyl-CoA:carbon-dioxide ligase (ADP-forming) (EC 6.4.1.2), encoded by PKB_RS06095 and PKB_RS19065.
- NADH + H+ + 10-methyl-trans-undec-2-enoyl-ACP -> NAD + 10-methyl-undecanoyl-ACP in the cytosol. 10-methyl-trans-undec-2-enoyl-ACP:NAD+ oxidoreductase (A-specific) (EC 1.3.1.0), encoded by PKB_RS09805.
- Malonyl-acyl-carrierprotein- + 10-methyl-undecanoyl-ACP -> CO2 + ACP + 12-methyl-3-oxo-tridecanoyl-ACP in the cytosol. 10-methyl-undecanoyl-ACP:malonyl-[acyl-carrier-protein] C-acyltransferase (decarboxylating) (EC 2.3.1.0), encoded by PKB_RS19750 and PKB_RS27130 and PKB_RS07560 and PKB_RS18420.
- NADPH + H+ + 12-methyl-3-oxo-tridecanoyl-ACP <-> NADP + 12-methyl-3-hydroxy-tridecanoyl-ACP in the cytosol. 12-methyl-3-oxo-tridecanoyl-ACP:NADP+ oxidoreductase (EC 1.1.1.0), encoded by PKB_RS21640 and PKB_RS12040 and PKB_RS22125 and PKB_RS13960 and PKB_RS21540 and PKB_RS11730 and PKB_RS06445 and PKB_RS13020 and PKB_RS21240 and PKB_RS13130 and PKB_RS18430 and PKB_RS10700 and PKB_RS20925 and PKB_RS21885 and PKB_RS11940 and PKB_RS13915 and PKB_RS14750 and PKB_RS25175 and PKB_RS21330 and PKB_RS21265 and PKB_RS14580 and PKB_RS13815 and PKB_RS20895.
- NADH + H+ + 6-methyl-trans-hept-2-enoyl-ACP -> NAD + 6-methyl-heptanoyl-ACP in the cytosol. 6-methyl-trans-hept-2-enoyl-ACP:NAD+ oxidoreductase (A-specific) (EC 1.3.1.0), encoded by PKB_RS09805.
- Malonyl-acyl-carrierprotein- + 6-methyl-heptanoyl-ACP -> CO2 + ACP + 8-methyl-3-oxo-nonanoyl-ACP in the cytosol. 6-methyl-heptanoyl-ACP:malonyl-[acyl-carrier-protein] C-acyltransferase (decarboxylating) (EC 2.3.1.0), encoded by PKB_RS19750 and PKB_RS27130 and PKB_RS07560 and PKB_RS18420.
- NADPH + H+ + 8-methyl-3-oxo-nonanoyl-ACP <-> NADP + 8-methyl-3-hydroxy-nonanoyl-ACP in the cytosol. 8-methyl-3-oxo-nonanoyl-ACP:NADP+ oxidoreductase (EC 1.1.1.0), encoded by PKB_RS21640 and PKB_RS12040 and PKB_RS22125 and PKB_RS13960 and PKB_RS21540 and PKB_RS11730 and PKB_RS06445 and PKB_RS13020 and PKB_RS21240 and PKB_RS13130 and PKB_RS18430 and PKB_RS10700 and PKB_RS20925 and PKB_RS21885 and PKB_RS11940 and PKB_RS14750 and PKB_RS13915 and PKB_RS25175 and PKB_RS21265 and PKB_RS21330 and PKB_RS14580 and PKB_RS13815 and PKB_RS20895.
- H+ + dATP + GMP <-> GDP + dADP in the cytosol. guanylate kinase (GMP:dATP), encoded by PKB_RS07945 and PKB_RS27910.
- -> RNA transcription in the cytosol. RNA transcription, encoded by PKB_RS02655 and PKB_RS03050 and PKB_RS24465 and PKB_RS05405 and PKB_RS28660 and PKB_RS03045 and PKB_RS02620 and PKB_RS20205 and PKB_RS03205 and PKB_RS07010.
- O2 + 4 H+ + 4 Cytochrome c2+ <-> 2 H2O + 4 Cytochrome c3+ in the cytosol. Ferrocytochrome-c:oxygen oxidoreductase (EC 1.7.2.1, 1.9.3.1), encoded by PKB_RS00385 or (PKB_RS10575 and PKB_RS10595) or PKB_RS00380 or (PKB_RS10580 and PKB_RS10600) or (PKB_RS10585 and PKB_RS10605) or (PKB_RS21480 and PKB_RS10590 and PKB_RS10610) or PKB_RS00370.
- H2O + NAD + Aminoacetaldehyde -> NADH + Glycine + 2 H+ in the cytosol. aldehyde dehydrogenase (aminoacetaldehyde, NAD), encoded by PKB_RS01415 and PKB_RS23040 and PKB_RS01900 and PKB_RS27825 and PKB_RS16215 and PKB_RS21040 and PKB_RS24045 and PKB_RS11515 and PKB_RS04095 and PKB_RS00615 and PKB_RS24985 and PKB_RS10985 and PKB_RS00865 and PKB_RS14335.
- H2O + Ala-Leu -> L-Alanine + L-Leucine in the cytosol. aminopeptidase (EC 3.4.13.18), encoded by (PKB_RS06010 and PKB_RS20500) or PKB_RS05060 or PKB_RS18960.
- ATP + CoA + fa12 -> PPi + AMP + fa12coa in the cytosol. FACOAL170(anteiso) (EC 6.2.1.3), encoded by PKB_RS21220 and PKB_RS17710 and PKB_RS07520 and PKB_RS18285 and PKB_RS09030 and PKB_RS15525 and PKB_RS15955 and PKB_RS04925 and PKB_RS21070 and PKB_RS11575 and PKB_RS16495 and PKB_RS07525 and PKB_RS01665 and PKB_RS21260 and PKB_RS00225.
- O2 + 2-Octaprenyl-6-methoxyphenol -> H2O + 2-Octaprenyl-6-methoxy-1,4-benzoquinone in the cytosol. 2-octaprenyl-6-methoxyphenol hydroxylase, encoded by PKB_RS01730.
- -> Protein biosynthesis in the cytosol. Protein biosynthesis, encoded by PKB_RS03100 and PKB_RS03135 and PKB_RS03200 and PKB_RS23665 and PKB_RS05410 and PKB_RS03175 and PKB_RS02945 and PKB_RS03060 and PKB_RS03110 and PKB_RS22340 and PKB_RS08925 and PKB_RS03090 and PKB_RS02630 and PKB_RS03580 and PKB_RS19175 and PKB_RS03195 and PKB_RS03055 and PKB_RS03185 and PKB_RS27840 and PKB_RS03085 and PKB_RS23660 and PKB_RS05730 and PKB_RS02330 and PKB_RS22570 and PKB_RS03130 and PKB_RS07195 and PKB_RS03170 and PKB_RS06100 and PKB_RS25835 and PKB_RS02340 and PKB_RS00090 and PKB_RS06015 and PKB_RS22335 and PKB_RS08945 and PKB_RS08950 and PKB_RS03075 and PKB_RS03095 and PKB_RS03155 and PKB_RS23640 and PKB_RS03150 and PKB_RS03030 and PKB_RS23625 and PKB_RS03115 and PKB_RS18445 and PKB_RS03105 and PKB_RS03120 and PKB_RS03160 and PKB_RS16600 and PKB_RS03140 and PKB_RS03165 and PKB_RS03035 and PKB_RS25840 and PKB_RS22370 and PKB_RS03210 and PKB_RS08260 and PKB_RS03040 and PKB_RS05045 and PKB_RS09745 and PKB_RS03125 and PKB_RS03145 and PKB_RS00040 and PKB_RS24445 and PKB_RS06820 and PKB_RS05215 and PKB_RS25825 and PKB_RS03080 and PKB_RS22580 and PKB_RS08935 and PKB_RS07895 and PKB_RS05395 and PKB_RS08940 and PKB_RS03190 and PKB_RS00045 and PKB_RS22575.
- H2O + Adenosine 3-5-bisphosphate -> Phosphate + AMP in the cytosol. Adenosine 3',5'-bisphosphate 3'-phosphohydrolase (EC 3.1.3.7), encoded by PKB_RS01855.
- O2 + FMNH2 + butanesulfonate -> H2O + FMN + H+ + Sulfite + Butanal in the cytosol. FMNH2-dependent monooxygenase (butanesulfonate) (EC 1.14.14.5), encoded by PKB_RS12240.
- NADH + H+ + (2E)-Decenoyl-CoA -> NAD + Decanoyl-CoA in the cytosol. acyl-CoA dehydrogenase (decanoyl-CoA), encoded by PKB_RS10465 and PKB_RS26575 and PKB_RS20935.
- ALCTT <-> 2-Oxo-3-hydroxyisovalerate in the cytosol. 2-Acetolactate methylmutase (EC 5.4.99.3), encoded by PKB_RS24245.
- hexadecanoyl-acp + Malonyl-acyl-carrierprotein- -> CO2 + ACP + 3-Oxooctodecanoyl-ACP in the cytosol. 3-Oxooctodecanoyl-ACP:malonyl-[acyl-carrier-protein] C-acyltransferase (decarboxylating) (EC 2.3.1.0), encoded by PKB_RS19750 and PKB_RS27130 and PKB_RS07560 and PKB_RS18420.
- NADPH + H+ + 3-Oxooctodecanoyl-ACP <-> NADP + 3-Hydroxyoctodecanoyl-ACP in the cytosol. 3-Hydroxyoctodecanoyl-ACP:NADP+ oxidoreductase (EC 1.1.1.0), encoded by PKB_RS21640 and PKB_RS12040 and PKB_RS22125 and PKB_RS13960 and PKB_RS21540 and PKB_RS11730 and PKB_RS06445 and PKB_RS13020 and PKB_RS21240 and PKB_RS13130 and PKB_RS18430 and PKB_RS10700 and PKB_RS20925 and PKB_RS21885 and PKB_RS11940 and PKB_RS13915 and PKB_RS14750 and PKB_RS25175 and PKB_RS21330 and PKB_RS21265 and PKB_RS14580 and PKB_RS13815 and PKB_RS20895.
- 24 UDP-N-acetylglucosamine + Isopentadecanoyllipoteichoic acid (n=24), linked, unsubstituted <-> 24 UDP + Isopentadecanoyllipoteichoic acid (n=24), linked, N-acetyl-D-glucosamine in the cytosol. isopentadecanoyl-lipoteichoic acid synthesis (n=24), linked, N-acetylglucosamine substituted (EC 2.7.8.-), encoded by PKB_RS19220.
- H2O + 5-Hydroxyisourate -> CO2 + H+ + (R)-Allantoin in the cytosol. rxn04132, no gene assigned.
- D-mannose-6-phosphate <-> D-fructose-6-phosphate in the cytosol. D-mannose-6-phosphate aldose-ketose-isomerase (EC 5.3.1.8), encoded by PKB_RS27020 and PKB_RS04745.
- D-glucose-6-phosphate <-> D-fructose-6-phosphate in the cytosol. D-glucose-6-phosphate aldose-ketose-isomerase (EC 5.3.1.9), encoded by PKB_RS24370.
- 24 UDP-N-acetylglucosamine + Isoheptadecanoyllipoteichoic acid (n=24), linked, unsubstituted <-> 24 UDP + Isoheptadecanoyllipoteichoic acid (n=24), linked, N-acetyl-D-glucosamine in the cytosol. isoheptadecanoyl-lipoteichoic acid synthesis (n=24), linked, N-acetylglucosamine substituted (EC 2.7.8.-), encoded by PKB_RS19220.
- ATP + CoA + fa1 -> PPi + AMP + fa1coa in the cytosol. FACOAL140(ISO) (EC 6.2.1.3), encoded by PKB_RS21220 and PKB_RS17710 and PKB_RS07520 and PKB_RS18285 and PKB_RS09030 and PKB_RS15955 and PKB_RS15525 and PKB_RS04925 and PKB_RS21070 and PKB_RS11575 and PKB_RS16495 and PKB_RS01665 and PKB_RS00225 and PKB_RS21260 and PKB_RS07525.
- NADH + H+ + 4-methyl-trans-pent-2-enoyl-ACP -> NAD + 4-methyl-pentanoyl-ACP in the cytosol. 4-methyl-trans-pent-2-enoyl-ACP:NAD+ oxidoreductase (A-specific) (EC 1.3.1.0), encoded by PKB_RS09805.
- Malonyl-acyl-carrierprotein- + 4-methyl-pentanoyl-ACP -> CO2 + ACP + 6-methyl-3-oxo-heptanoyl-ACP in the cytosol. 4-methyl-pentanoyl-ACP:malonyl-[acyl-carrier-protein] C-acyltransferase (decarboxylating) (EC 2.3.1.0), encoded by PKB_RS19750 and PKB_RS27130 and PKB_RS07560 and PKB_RS18420.
- NADPH + H+ + 6-methyl-3-oxo-heptanoyl-ACP <-> NADP + 6-methyl-3-hydroxy-heptanoyl-ACP in the cytosol. 6-methyl-3-oxo-heptanoyl-ACP:NADP+ oxidoreductase (EC 1.1.1.0), encoded by PKB_RS21640 and PKB_RS12040 and PKB_RS22125 and PKB_RS13960 and PKB_RS21540 and PKB_RS11730 and PKB_RS06445 and PKB_RS13020 and PKB_RS21240 and PKB_RS13130 and PKB_RS18430 and PKB_RS10700 and PKB_RS20925 and PKB_RS21885 and PKB_RS11940 and PKB_RS13915 and PKB_RS14750 and PKB_RS25175 and PKB_RS21330 and PKB_RS21265 and PKB_RS14580 and PKB_RS13815 and PKB_RS20895.
- NADH + H+ + 12-methyl-trans-tridec-2-enoyl-ACP -> NAD + 12-methyl-tridecanoyl-ACP in the cytosol. 12-methyl-trans-tridec-2-enoyl-ACP:NAD+ oxidoreductase (A-specific) (EC 1.3.1.0), encoded by PKB_RS09805.
- Malonyl-acyl-carrierprotein- + 12-methyl-tridecanoyl-ACP -> CO2 + ACP + 14-methyl-3-oxo-pentadecanoyl-ACP in the cytosol. 12-methyl-tridecanoyl-ACP:malonyl-[acyl-carrier-protein] C-acyltransferase (decarboxylating) (EC 2.3.1.0), encoded by PKB_RS19750 and PKB_RS27130 and PKB_RS07560 and PKB_RS18420.
- NADPH + H+ + 14-methyl-3-oxo-pentadecanoyl-ACP <-> NADP + 14-methyl-3-hydroxy-pentadecanoyl-ACP in the cytosol. 14-methyl-3-oxo-pentadecanoyl-ACP:NADP+ oxidoreductase (EC 1.1.1.0), encoded by PKB_RS21640 and PKB_RS12040 and PKB_RS22125 and PKB_RS13960 and PKB_RS21540 and PKB_RS11730 and PKB_RS06445 and PKB_RS13020 and PKB_RS21240 and PKB_RS13130 and PKB_RS18430 and PKB_RS10700 and PKB_RS20925 and PKB_RS21885 and PKB_RS11940 and PKB_RS13915 and PKB_RS14750 and PKB_RS25175 and PKB_RS21330 and PKB_RS21265 and PKB_RS14580 and PKB_RS13815 and PKB_RS20895.
- H+ + Glycerol-3-phosphate + Palmitoyl-CoA -> CoA + 1-hexadecanoyl-sn-glycerol 3-phosphate in the cytosol. glycerol-3-phosphate: acyl-coa acyltransferase (16:0) (EC 2.3.1.15), encoded by PKB_RS05915 or (PKB_RS18440 and PKB_RS02640).
- Palmitoyl-CoA + 1-hexadecanoyl-sn-glycerol 3-phosphate -> CoA + 1,2-dihexadecanoyl-sn-glycerol 3-phosphate in the cytosol. palmitoyl-1-acylglycerol-3-phosphate O-acyltransferase (EC 2.3.1.51), encoded by PKB_RS19975 and PKB_RS01865 and PKB_RS04455 and PKB_RS00030.
- ATP + CoA + fa11 -> PPi + AMP + fa11coa in the cytosol. FACOAL170(ISO) (EC 6.2.1.3), encoded by PKB_RS21220 and PKB_RS17710 and PKB_RS07520 and PKB_RS18285 and PKB_RS09030 and PKB_RS15955 and PKB_RS15525 and PKB_RS04925 and PKB_RS11575 and PKB_RS21070 and PKB_RS16495 and PKB_RS07525 and PKB_RS01665 and PKB_RS21260 and PKB_RS00225.
- 24 UDP-N-acetylglucosamine + Stearoyllipoteichoic acid (n=24), linked, unsubstituted <-> 24 UDP + Stearoyllipoteichoic acid (n=24), linked, N-acetyl-D-glucosamine in the cytosol. stearoyl-lipoteichoic acid synthesis (n=24), linked, N-acetylglucosamine substituted (EC 2.7.8.-), encoded by PKB_RS19220.
- ATP + CoA + fa3 -> PPi + AMP + fa3coa in the cytosol. FACOAL150(ISO) (EC 6.2.1.3), encoded by PKB_RS21220 and PKB_RS17710 and PKB_RS07520 and PKB_RS18285 and PKB_RS09030 and PKB_RS15525 and PKB_RS15955 and PKB_RS04925 and PKB_RS21070 and PKB_RS11575 and PKB_RS16495 and PKB_RS01665 and PKB_RS00225 and PKB_RS21260 and PKB_RS07525.
- NAD + Dihydrolipoamide <-> NADH + H+ + Lipoamide in the cytosol. Dihydrolipoamide:NAD+ oxidoreductase (EC 1.8.1.4), encoded by PKB_RS14020 or (PKB_RS10065 and PKB_RS17185).
- 24 UDP-N-acetylglucosamine + Isohexadecanoyllipoteichoic acid (n=24), linked, unsubstituted <-> 24 UDP + Isohexadecanoyllipoteichoic acid (n=24), linked, N-acetyl-D-glucosamine in the cytosol. isohexadecanoyl-lipoteichoic acid synthesis (n=24), linked, N-acetylglucosamine substituted (EC 2.7.8.-), encoded by PKB_RS19220.
- NADH + H+ + 8-methyl-trans-non-2-enoyl-ACP -> NAD + 8-methyl-nonanoyl-ACP in the cytosol. 8-methyl-trans-non-2-enoyl-ACP:NAD+ oxidoreductase (A-specific) (EC 1.3.1.0), encoded by PKB_RS09805.
- Malonyl-acyl-carrierprotein- + 8-methyl-nonanoyl-ACP -> CO2 + ACP + 10-methyl-3-oxo-undecanoyl-ACP in the cytosol. 8-methyl-nonanoyl-ACP:malonyl-[acyl-carrier-protein] C-acyltransferase (decarboxylating) (EC 2.3.1.0), encoded by PKB_RS19750 and PKB_RS27130 and PKB_RS07560 and PKB_RS18420.
- NADPH + H+ + 10-methyl-3-oxo-undecanoyl-ACP <-> NADP + 10-methyl-3-hydroxy-undecanoyl-ACP in the cytosol. 10-methyl-3-oxo-undecanoyl-ACP:NADP+ oxidoreductase (EC 1.1.1.0), encoded by PKB_RS21640 and PKB_RS12040 and PKB_RS22125 and PKB_RS13960 and PKB_RS21540 and PKB_RS11730 and PKB_RS06445 and PKB_RS13020 and PKB_RS21240 and PKB_RS13130 and PKB_RS18430 and PKB_RS10700 and PKB_RS20925 and PKB_RS21885 and PKB_RS11940 and PKB_RS13915 and PKB_RS14750 and PKB_RS25175 and PKB_RS21330 and PKB_RS21265 and PKB_RS14580 and PKB_RS13815 and PKB_RS20895.
- NADH + H+ + (2E)-Dodecenoyl-CoA -> NAD + Lauroyl-CoA in the cytosol. acyl-CoA dehydrogenase (dodecanoyl-CoA), encoded by PKB_RS10465 and PKB_RS20935 and PKB_RS26575.
- H2O + 5-Hydroxyisourate -> CO2 + H+ + Allantoin in the cytosol. rxn04133, no gene assigned.
- H2O + Acetamide -> NH3 + Acetate in the cytosol. Acetamide amidohydrolase (EC 3.5.1.4), encoded by PKB_RS05240 and PKB_RS17215.
- 24 UDP-N-acetylglucosamine + Myristoyllipoteichoic acid (n=24), linked, unsubstituted <-> 24 UDP + Myristoyllipoteichoic acid (n=24), linked, N-acetyl-D-glucosamine in the cytosol. myristoyl-lipoteichoic acid synthesis (n=24), linked, N-acetylglucosamine substituted (EC 2.7.8.-), encoded by PKB_RS19220.
- NADP + Protein dithiol <-> NADPH + H+ + Protein disulfide in the cytosol. protein-dithiol:NADP+ oxidoreductase (EC 1.8.1.8), encoded by PKB_RS25445.
- NADH + H+ + trans-Octodec-2-enoyl-ACP -> NAD + Octodecanoyl-ACP in the cytosol. trans-Octodec-2-enoyl-ACP:NAD+ oxidoreductase (A-specific) (EC 1.3.1.0), encoded by PKB_RS09805.
- O2 + 2 Isobutyryl-CoA -> 2 H2O + 2 Methacrylyl-CoA in the cytosol. 2-Methylpropanoyl-CoA:oxygen 2,3-oxidoreductase (EC 1.3.99.2), encoded by PKB_RS20990 and PKB_RS00595 and PKB_RS17360 and PKB_RS22350 and PKB_RS15395.
- H2O + Methanamine -> NH3 + Formaldehyde + 2 H+ in the cytosol. Methylamine:(acceptor) oxidoreductase (deaminating) (EC 1.4.99.3), encoded by PKB_RS13090 or PKB_RS13075.
- 24 UDP-N-acetylglucosamine + Isotetradecanoyllipoteichoic acid (n=24), linked, unsubstituted <-> 24 UDP + Isotetradecanoyllipoteichoic acid (n=24), linked, N-acetyl-D-glucosamine in the cytosol. isotetradecanoyl-lipoteichoic acid synthesis (n=24), linked, N-acetylglucosamine substituted (EC 2.7.8.-), encoded by PKB_RS19220.
- 2-Oxoglutarate + H+ + Isochorismate -> CO2 + Pyruvate + SHCHC in the cytosol. menaquinone biosynthesis protein-related (EC 2.5.1.64, 4.1.1.71, 4.1.3.-), no gene assigned.
- TPP + ALCTT <-> Pyruvate + 2-Hydroxyethyl-ThPP in the cytosol. 2-Acetolactate pyruvate-lyase (carboxylating) (EC 2.2.1.6), encoded by PKB_RS24250 and PKB_RS24255.
- 2-Oxobutyrate + 2-Hydroxyethyl-ThPP <-> TPP + 2-Aceto-2-hydroxybutanoate in the cytosol. (S)-2-Aceto-2-hydroxybutanoate pyruvate-lyase (carboxylating) (EC 2.2.1.6), encoded by PKB_RS24250 and PKB_RS24255.
- Isopentenyldiphosphate + all-trans-Heptaprenyl diphosphate -> PPi + H+ + Farnesylfarnesylgeraniol in the cytosol. rxn12008 (EC 2.5.1.-), no gene assigned.
- H2O + trdox + Peptide-L-methionine <-> trdrd + Peptide-L-methionine (R)-S-oxide in the cytosol. peptide-methionine:thioredoxin-disulfide S-oxidoreductase (EC 1.8.4.12), encoded by PKB_RS17970.
- H2O2 + trdrd -> 2 H2O + trdox in the cytosol. hydrogen peroxide reductase (thioredoxin) (EC 1.11.1.-), encoded by PKB_RS01610 and PKB_RS19600 and PKB_RS26285.